AGORA2 Staphylococcus aureus subsp aureus MSHR1132: CoA synthesis
Organism: Staphylococcus aureus subsp aureus MSHR1132
11 reactions and 10 genes.

- apoprotein + CoA -> acyl carrier protein + H+ + adenosine 3,5-bismonophosphate(4-) in the cytosol. acyl-carrier protein synthase (EC 2.7.8.7), encoded by acpS [SAMSHR1132_RS10100]. MetaNetX MNXR81542.
- 3-methyl-2-oxobutanoate + H2O + 5,10-Methylenetetrahydrofolate -> 2-Dehydropantoate + 5,6,7,8-Tetrahydrofolate in the cytosol. 3-methyl-2-oxobutanoate hydroxymethyltransferase (EC 2.1.2.11), encoded by 985002.3.2423.peg. MetaNetX MNXR3626.
- 2-Dehydropantoate + H+ + NADPH -> NADP+ + (R)-Pantoate in the cytosol. 2-dehydropantoate 2-reductase (EC 1.1.1.169), encoded by 985002.3.2280.peg or 985002.3.2424.peg.
- beta-alanine + ATP + (R)-Pantoate -> AMP + H+ + (R)-Pantothenate + Diphosphate in the cytosol. pantothenate synthase (EC 6.3.2.1), encoded by 985002.3.2422.peg. MetaNetX MNXR4088.
- ATP + (R)-Pantothenate -> D-4-Phosphopantothenate + ADP + H+ in the cytosol. Pantothenate Kinase (EC 2.7.1.33), encoded by 985002.3.1963_8.peg. Rhea 16376; KEGG R03018; MetaNetX MNXR103050.
- D-4-Phosphopantothenate + ATP + L-cysteine -> N-((R)-4-Phosphopantothenoyl)-L-cysteine + AMP + H+ + Diphosphate in the cytosol. Phosphopantothenate-Cysteine Ligase (EC 6.3.2.-, 6.3.2.5), encoded by coaBC [SAMSHR1132_RS05510]. Rhea 25159; KEGG R04230; MetaNetX MNXR103120.
- N-((R)-4-Phosphopantothenoyl)-L-cysteine + H+ -> CO2 + Pantetheine 4-phosphate in the cytosol. Phosphopantothenoylcysteine Decarboxylase (EC 4.1.1.36), encoded by 985002.3.1060.peg. Rhea 16796; KEGG R03269; MetaNetX MNXR103098.
- ATP + H+ + Pantetheine 4-phosphate -> Dephospho-CoA + Diphosphate in the cytosol. Phosphopantetheine Adenylyltransferase (Ec 2.7.7.3), encoded by 985002.3.977_15.peg. MetaNetX MNXR4514.
- ATP + Dephospho-CoA -> ADP + CoA + H+ in the cytosol. Dephospho Coenzyme A Kinase (EC 2.7.1.24), encoded by 985002.3.1530_12.peg. Rhea 18248; KEGG R00130; MetaNetX MNXR97762.
- ATP + pantetheine <-> ADP + H+ + Pantetheine 4-phosphate in the cytosol. ATP:Pantothenate 4-Phosphotransferase (EC 2.7.1.33), encoded by 985002.3.1963_8.peg. MetaNetX MNXR5843.
- D-4-Phosphopantothenate + CTP + L-cysteine -> N-((R)-4-Phosphopantothenoyl)-L-cysteine + CMP + H+ + Diphosphate in the cytosol. (R)-4-Phosphopantothenate:L-Cysteine Ligase Ec:6.3.2.5, encoded by 985002.3.1060.peg. MetaNetX MNXR4400.